# Pentose phosphate pathway - Kitasatospora aureofaciens
KEGG pathway kau00030
Organism: Kitasatospora aureofaciens (Prokaryotes > Bacteria > Actinomycetota > Kitasatospora)
The steps and any description are KEGG's general ones. This genome's genes are matched to them by orthology.
Class: Metabolism > Carbohydrate metabolism

The pentose phosphate pathway is a process of glucose turnover that produces NADPH as reducing equivalents and pentoses as essential parts of nucleotides. There are two different phases in the pathway. One is irreversible oxidative phase in which glucose-6P is converted to ribulose-5P by oxidative decarboxylation, and NADPH is generated. The other is reversible non-oxidative phase in which phosphorylated sugars are interconverted to generate xylulose-5P, ribulose-5P, and ribose-5P. Phosphoribosyl pyrophosphate (PRPP) formed from ribose-5P is an activated compound used in the biosynthesis of histidine and purine/pyrimidine nucleotides. This pathway map also shows the Entner-Doudoroff pathway where 6-P-gluconate is dehydrated and then cleaved into pyruvate and glyceraldehyde-3P.

Pentose phosphate pathway (Pentose phosphate cycle) (module M00004, complete in this genome)
Step 1: beta-D-Glucose 6-phosphate => D-Glucono-1,5-lactone 6-phosphate. beta-D-Glucose 6-phosphate + NADP+ <=> D-Glucono-1,5-lactone 6-phosphate + NADPH + H+ (R02736, EC 1.1.1.363, 1.1.1.49). Catalysed by glucose-6-phosphate 1-dehydrogenase: B6264_04500, B6264_29740. Alternatively: beta-D-Glucose 6-phosphate + NAD+ <=> D-Glucono-1,5-lactone 6-phosphate + NADH + H+ (R10907, EC 1.1.1.363). Catalysed by glucose-6-phosphate 1-dehydrogenase: B6264_04500, B6264_29740.
Step 2: D-Glucono-1,5-lactone 6-phosphate => 6-Phospho-D-gluconate. D-Glucono-1,5-lactone 6-phosphate + H2O <=> 6-Phospho-D-gluconate (R02035, EC 3.1.1.31). Catalysed by 6-phosphogluconolactonase: B6264_04510.
Step 3: 6-Phospho-D-gluconate => D-Ribulose 5-phosphate. 6-Phospho-D-gluconate + NADP+ <=> D-Ribulose 5-phosphate + CO2 + NADPH + H+ (R01528, EC 1.1.1.44). Catalysed by 6-phosphogluconate dehydrogenase: B6264_25515, B6264_11450. Alternatively: 6-Phospho-D-gluconate + NAD+ <=> D-Ribulose 5-phosphate + CO2 + NADH + H+ (R10221, EC 1.1.1.343). Catalysed by 6-phosphogluconate dehydrogenase: B6264_25515, B6264_11450.
Step 4: D-Ribulose 5-phosphate <=> D-Xylulose 5-phosphate (R01529, EC 5.1.3.1). Catalysed by ribulose-phosphate 3-epimerase: B6264_22125.
Step 5: From the product of step 3: D-Ribulose 5-phosphate <=> D-Ribose 5-phosphate. D-Ribose 5-phosphate <=> D-Ribulose 5-phosphate (R01056, EC 5.3.1.6). Catalysed by ribose 5-phosphate isomerase B: B6264_17065.
Step 6: D-Ribose 5-phosphate + D-Xylulose 5-phosphate <=> Sedoheptulose 7-phosphate + D-Glyceraldehyde 3-phosphate. Sedoheptulose 7-phosphate + D-Glyceraldehyde 3-phosphate <=> D-Ribose 5-phosphate + D-Xylulose 5-phosphate (R01641, EC 2.2.1.1). Catalysed by transketolase: B6264_04490, B6264_19850, B6264_19855.
Step 7: Sedoheptulose 7-phosphate + D-Glyceraldehyde 3-phosphate <=> D-Erythrose 4-phosphate + D-Fructose 6-phosphate (R08575, EC 2.2.1.2). Catalysed by transaldolase: B6264_04495.
Step 8: D-Erythrose 4-phosphate + D-Xylulose 5-phosphate <=> D-Fructose 6-phosphate + D-Glyceraldehyde 3-phosphate. D-Fructose 6-phosphate + D-Glyceraldehyde 3-phosphate <=> D-Erythrose 4-phosphate + D-Xylulose 5-phosphate (R01067, EC 2.2.1.1). Catalysed by transketolase: B6264_04490, B6264_19850, B6264_19855.
Step 9: D-Fructose 6-phosphate <=> alpha-D-Glucose 6-phosphate. alpha-D-Glucose 6-phosphate <=> D-Fructose 6-phosphate (R13199, EC 5.3.1.9). Catalysed by glucose-6-phosphate isomerase: B6264_16395.
Step 10: alpha-D-Glucose 6-phosphate <=> beta-D-Glucose 6-phosphate (R02739, EC 5.3.1.9). Catalysed by glucose-6-phosphate isomerase: B6264_16395.

Formaldehyde assimilation, ribulose monophosphate pathway (module M00345, partly present)
Step 1: D-Ribulose 5-phosphate + Formaldehyde <=> D-arabino-Hex-3-ulose 6-phosphate. Reaction R05338. No gene is listed for this step.
Step 2: D-arabino-Hex-3-ulose 6-phosphate <=> D-Fructose 6-phosphate. Reaction R05339. No gene is listed for this step.
Step 3: D-Fructose 6-phosphate => D-Fructose 1,6-bisphosphate. ATP + D-Fructose 6-phosphate <=> ADP + D-Fructose 1,6-bisphosphate (R00756, EC 2.7.1.11). Catalysed by ATP-dependent phosphofructokinase / diphosphate-dependent phosphofructokinase: B6264_27995, B6264_06250.
Step 4: D-Fructose 1,6-bisphosphate <=> D-Glyceraldehyde 3-phosphate. D-Fructose 1,6-bisphosphate <=> Glycerone phosphate + D-Glyceraldehyde 3-phosphate (R01068, EC 4.1.2.13). Catalysed by fructose-bisphosphate aldolase, class II: B6264_11870.

Further reactions
2-Dehydro-3-deoxy-6-phospho-D-gluconate <=> D-Glyceraldehyde 3-phosphate + Pyruvate (R05605, EC 4.1.2.14). Catalysed by 2-dehydro-3-deoxyphosphogluconate aldolase / (4S)-4-hydroxy-2-oxoglutarate aldolase: B6264_27450, B6264_26190.
D-Ribose 5-phosphate <=> 5-Phospho-alpha-D-ribose 1-diphosphate. ATP + D-Ribose 5-phosphate <=> AMP + 5-Phospho-alpha-D-ribose 1-diphosphate (R01049, EC 2.7.6.1). Catalysed by ribose-phosphate pyrophosphokinase: B6264_08550.
2-Dehydro-3-deoxy-D-gluconate => 2-Dehydro-3-deoxy-6-phospho-D-gluconate. ATP + 2-Dehydro-3-deoxy-D-gluconate <=> ADP + 2-Dehydro-3-deoxy-6-phospho-D-gluconate (R01541, EC 2.7.1.45). Catalysed by 2-dehydro-3-deoxygluconokinase: B6264_26195, B6264_27435.
D-Xylulose 5-phosphate => D-Glyceraldehyde 3-phosphate. D-Xylulose 5-phosphate + Orthophosphate <=> Acetyl phosphate + D-Glyceraldehyde 3-phosphate + H2O (R01621, EC 4.1.2.9). Catalysed by xylulose-5-phosphate/fructose-6-phosphate phosphoketolase: B6264_23970.
D-Fructose 6-phosphate <=> D-Fructose 1,6-bisphosphate. Diphosphate + D-Fructose 6-phosphate <=> Orthophosphate + D-Fructose 1,6-bisphosphate (R00764, EC 2.7.1.90). Catalysed by ATP-dependent phosphofructokinase / diphosphate-dependent phosphofructokinase: B6264_27995, B6264_06250.
D-Fructose 1,6-bisphosphate => D-Fructose 6-phosphate. D-Fructose 1,6-bisphosphate + H2O <=> D-Fructose 6-phosphate + Orthophosphate (R00762, EC 3.1.3.11). Catalysed by fructose-1,6-bisphosphatase II: B6264_08125.
alpha-D-Glucose 6-phosphate <=> beta-D-Fructose 6-phosphate (R02740, EC 5.3.1.9). Catalysed by glucose-6-phosphate isomerase: B6264_16395.
D-Gluconic acid => 6-Phospho-D-gluconate. ATP + D-Gluconic acid <=> ADP + 6-Phospho-D-gluconate (R01737, EC 2.7.1.12). Catalysed by gluconokinase: B6264_27160.
D-Glucono-1,5-lactone => D-Gluconic acid. D-Glucono-1,5-lactone + H2O <=> D-Gluconic acid (R01519, EC 3.1.1.17). Catalysed by gluconolactonase: B6264_26230.
D-Ribose <=> D-Ribose 5-phosphate. ATP + D-Ribose <=> ADP + D-Ribose 5-phosphate (R01051, EC 2.7.1.15). Catalysed by ribokinase: B6264_00220.
beta-D-Glucose <=> D-Glucono-1,5-lactone. beta-D-Glucose + NAD+ <=> D-Glucono-1,5-lactone + NADH + H+ (R01520, EC 1.1.1.47). Catalysed by glucose 1-dehydrogenase: B6264_24045.
beta-D-Glucose <=> D-Glucono-1,5-lactone. beta-D-Glucose + NADP+ <=> D-Glucono-1,5-lactone + NADPH + H+ (R01521, EC 1.1.1.47). Catalysed by glucose 1-dehydrogenase: B6264_24045.
2-Deoxy-D-ribose 5-phosphate <=> D-Glyceraldehyde 3-phosphate. 2-Deoxy-D-ribose 5-phosphate <=> D-Glyceraldehyde 3-phosphate + Acetaldehyde (R01066, EC 4.1.2.4). Catalysed by deoxyribose-phosphate aldolase: B6264_15025.
Deoxyribose <=> 2-Deoxy-D-ribose 5-phosphate. 2-Deoxy-D-ribose 5-phosphate + ADP <=> Deoxyribose + ATP (R02750, EC 2.7.1.15). Catalysed by ribokinase: B6264_00220.

Modules complete in this genome
Pentose phosphate pathway (Pentose phosphate cycle) (M00004)
PRPP biosynthesis, ribose-5P => PRPP (M00005)
Pentose phosphate pathway, oxidative phase, glucose-6P => ribulose-5P (M00006)
Pentose phosphate pathway, non-oxidative phase, fructose-6P => ribose-5P (M00007)
